One subsystem of Gut microbiome atlas model msp_0462, a genome-scale metabolic model of unclassified Ruminococcaceae (metagenomic species pangenome msp_0462): 4 reactions.
The model file names no subsystems; reactions are grouped by the subsystem or pathway that their identifiers have in BiGG, VMH, KEGG or MetaCyc, so a group may be only a fragment of its pathway.

- H2O + Taurocholate <-> Taurine + Cholate in the cytosol. Taurocholate amidohydrolase (EC 3.5.1.24), no gene assigned.
- H2O + Taurochenodeoxycholate <-> Taurine + Chenodiol in the cytosol. chenodeoxycholoyltaurine amidohydrolase (EC 3.5.1.24, 3.5.1.74), no gene assigned.
- H2O + Glycochenodeoxycholate <-> Glycine + Chenodiol in the cytosol. Glycochenodeoxycholate amidohydrolase (EC 3.5.1.24), no gene assigned.
- H2O + Glycocholate <-> Glycine + Cholate in the cytosol. Glycocholate amidohydrolase (EC 3.5.1.24), no gene assigned.

Subsystem: Primary bile acid biosynthesis